A KEGG organism pathway
Organism: Emticicia oligotrophica (Prokaryotes > Bacteria > Bacteroidota > Emticicia)
Derived from the reference map by orthology, which does not show that the pathway is active here.
Only part of this genome's gene assignments is listed here.

## Interactions and regulation (reference wiring, genes placed by orthology)
- Key: -> activation, -| inhibition, => induced expression, =| repressed expression, --- binding, -+- dissociation, ..> indirect effect, -/- lost interaction, ... state change.
- Emtol_1160 [iscS]/Emtol_2012 [iscS]/Emtol_2999 [iscS] -> Emtol_2093 [moeZR]

## Genes
- Emtol_3720: tRNA-specific 2-thiouridylase mnmA [K00566; EC 2.8.1.13]
- Emtol_2308: molybdopterin biosynthesis MoaE protein [K03635; EC 2.8.1.12]
- Emtol_2311: molybdenum cofactor biosynthesis protein C [K03637; EC 4.6.1.17]
- Emtol_1997: molybdenum cofactor biosynthesis protein A [K03639; EC 4.1.99.22]
- Emtol_2610: molybdenum cofactor synthesis domain protein [K03831; EC 2.7.7.75]
- Emtol_1160: aminotransferase class V [K04487; EC 2.8.1.7]
- Emtol_2012: aminotransferase class V [K04487; EC 2.8.1.7]
- Emtol_2999: aminotransferase class V [K04487; EC 2.8.1.7]
- Emtol_2093: UBA/THIF-type NAD/FAD binding protein [K21147; EC 2.7.7.80, 2.7.7.-, 2.8.1.11, 2.8.1.-]

The pathway described above: Sulfur relay system - Emticicia oligotrophica
KEGG pathway eol04122
Class: Genetic Information Processing > Folding, sorting and degradation

Ubiquitin and ubiquitin-like proteins (Ubls) are signalling messengers that control many cellular functions, such as cell proliferation, apoptosis, and DNA repair. It is suggested that Ub-protein modification evolved from prokaryotic sulfurtransfer systems. Molybdenum cofactor (Moco) and thiamin are sulfur-containing cofactors whose biosynthesis includes a key sulfur transfer step that uses unique sulfur carrier proteins, MoaD and ThiS. Ubiquitin, MoaD, and ThiS are all structurally related proteins whose C-termini are activated through adenylation by homologous E1-like enzymes. s2T biosynthesis may share similar chemistry with Moco and thiamin synthesis. In Saccharomyces cerevisiae, Urm1 and Uba4 function as part of a ubl protein conjugation system, though they have sequence homology to bacterial sulfur-transfer enzymes and the ability to function in sulfur transfer.
